L-histidine biosynthesis in Kozakia baliensis

Class: Amino-acid biosynthesis. Proteins placed by automatic annotation (unreviewed entries).

Sub-pathway: L-histidine from 5-phospho-alpha-D-ribose 1-diphosphate
Step 1 of 9: ATP phosphoribosyltransferase (EC 2.4.2.17). Genes: hisG (A0U89_00520, A0A1D8UWK3)
  1-(5-phospho-beta-D-ribosyl)-ATP + diphosphate = 5-phospho-alpha-D-ribose 1-diphosphate + ATP [RHEA:18473]
Step 2 of 9: phosphoribosyl-ATP diphosphatase (EC 3.6.1.31). Genes: hisE (A0U89_05690, A0A1D8UWY8)
  1-(5-phospho-beta-D-ribosyl)-ATP + H2O = 1-(5-phospho-beta-D-ribosyl)-5'-AMP + diphosphate + H(+) [RHEA:22828]
Step 3 of 9: phosphoribosyl-AMP cyclohydrolase (EC 3.5.4.19); phosphoribosyl-ATP diphosphatase (EC 3.6.1.31). Genes: hisI (A0U89_09065, A0A1D8UUD4)
  1-(5-phospho-beta-D-ribosyl)-5'-AMP + H2O = 1-(5-phospho-beta-D-ribosyl)-5-[(5-phospho-beta-D-ribosylamino)methylideneamino]imidazole-4-carboxamide [RHEA:20049]
  1-(5-phospho-beta-D-ribosyl)-ATP + H2O = 1-(5-phospho-beta-D-ribosyl)-5'-AMP + diphosphate + H(+) [RHEA:22828]
Step 4 of 9: 1-(5-phosphoribosyl)-5-[(5-phosphoribosylamino)methylideneamino]imidazole-4-carboxamide isomerase (EC 5.3.1.16). Genes: hisA (A0U89_05700, A0A1D8USR8)
  1-(5-phospho-beta-D-ribosyl)-5-[(5-phospho-beta-D-ribosylamino)methylideneamino]imidazole-4-carboxamide = 5-[(5-phospho-1-deoxy-D-ribulos-1-ylimino)methylamino]-1-(5-phospho-beta-D-ribosyl)imidazole-4-carboxamide [RHEA:15469]
Step 5 of 9: imidazole glycerol-phosphate synthase (EC 4.3.2.10). Genes: hisF (A0U89_05695, A0A1D8UST4)
  5-[(5-phospho-1-deoxy-D-ribulos-1-ylimino)methylamino]-1-(5-phospho-beta-D-ribosyl)imidazole-4-carboxamide + L-glutamine = D-erythro-1-(imidazol-4-yl)glycerol 3-phosphate + 5-amino-1-(5-phospho-beta-D-ribosyl)imidazole-4-carboxamide + L-glutamate + H(+) [RHEA:24793]
Step 5 of 9: imidazole glycerol-phosphate synthase (EC 4.3.2.10); glutaminase (EC 3.5.1.2). Genes: hisH (A0U89_05705, A0A1D8USW2)
  5-[(5-phospho-1-deoxy-D-ribulos-1-ylimino)methylamino]-1-(5-phospho-beta-D-ribosyl)imidazole-4-carboxamide + L-glutamine = D-erythro-1-(imidazol-4-yl)glycerol 3-phosphate + 5-amino-1-(5-phospho-beta-D-ribosyl)imidazole-4-carboxamide + L-glutamate + H(+) [RHEA:24793]
  L-glutamine + H2O = L-glutamate + NH4(+) [RHEA:15889]
Step 6 of 9: imidazoleglycerol-phosphate dehydratase (EC 4.2.1.19). Genes: hisB (A0U89_05715, A0A1D8USU3)
  D-erythro-1-(imidazol-4-yl)glycerol 3-phosphate = 3-(imidazol-4-yl)-2-oxopropyl phosphate + H2O [RHEA:11040]
Step 7 of 9: histidinol-phosphate transaminase (EC 2.6.1.9). Genes: hisC (A0U89_03115, A0A1D8URZ6)
  L-histidinol phosphate + 2-oxoglutarate = 3-(imidazol-4-yl)-2-oxopropyl phosphate + L-glutamate [RHEA:23744]
Step 9 of 9: histidinol dehydrogenase (EC 1.1.1.23). Genes: hisD (A0U89_00515, A0A1D8UQE1)
  L-histidinol + 2 NAD(+) + H2O = L-histidine + 2 NADH + 3 H(+) [RHEA:20641]

Not placed at a step:
Other members. Genes: hisZ (A0U89_10435, A0A1D8UV35)
